MapMan bin: External stimuli response > gravity > sensing and signalling > signalling protein factor (ARG1)
Species: Magnolia biondii
Database: MapMan bin assignment (PLAZA 5.0)
Identifier: 26.3.1.7
Parent bin: External stimuli response > gravity > sensing and signalling

Genes assigned to this bin (2):
- MBI16_g06600_MAGBIO
- MBI14_g41052_MAGBIO
